Organism: Pisum sativum
Source: MapMan bin assignment (PLAZA 5.0)

Genes assigned to this bin (1):
- Psat2g160360

MapMan bin: Chromatin organisation > DNA methylation > RNA-independent DNA methylation > chromatin remodeling factor (DDM1)
Identifier: 12.5.2.1
Parent bin: Chromatin organisation > DNA methylation > RNA-independent DNA methylation
